# Various types of N-glycan biosynthesis - Phascolarctos cinereus (koala)
KEGG pathway pcw00513
Organism: Phascolarctos cinereus (koala) (Eukaryotes > Animals > Mammals > other Metatheria)
The steps and any description are KEGG's general ones. This genome's genes are matched to them by orthology.
Class: Metabolism > Glycan biosynthesis and metabolism

Reactions:
* (Glc)3 (GlcNAc)2 (Man)9 (PP-Dol)1 + Protein asparagine => Dolichyl diphosphate + (Glc)3 (GlcNAc)2 (Man)9 (Asn)1. Protein asparagine + G00008 <=> Dolichyl diphosphate + G00009 (R05976, EC 2.4.99.18). Catalysed by dolichyl-diphosphooligosaccharide---protein glycosyltransferase: STT3A (110218132), STT3B (110213050); dolichyl-diphosphooligosaccharide---protein glycosyltransferase subunit 1 (ribophorin I): RPN1 (110204942); dolichyl-diphosphooligosaccharide---protein glycosyltransferase subunit 2 (ribophorin II): RPN2 (110211460); dolichyl-diphosphooligosaccharide---protein glycosyltransferase subunit DAD1/OST2: DAD1 (110222473); dolichyl-diphosphooligosaccharide---protein glycosyltransferase subunit DDOST/WBP1: DDOST (110198719); dolichyl-diphosphooligosaccharide---protein glycosyltransferase subunit MAGT1/TUSC3: MAGT1 (110193017), TUSC3 (110201238); oligosaccharyltransferase complex subunit OSTC: OSTC (110218613); transmembrane protein 258: TMEM258 (110195524).
* (GlcNAc)2 (Man)9 (Asn)1 => (GlcNAc)2 (Man)8 (Asn)1. H2O + G00011 <=> D-Mannose + G10694 (R06722, EC 3.2.1.209). Catalysed by endoplasmic reticulum Man9GlcNAc2 1,2-alpha-mannosidase: MAN1B1 (110205295).
* (GlcNAc)2 (Man)8 (Asn)1 => (GlcNAc)2 (Man)5 (Asn)1. G10694 + 3 H2O <=> G00012 + 3 D-Mannose (R12479, EC 3.2.1.113). Catalysed by mannosyl-oligosaccharide alpha-1,2-mannosidase: MAN1A1 (110197597), MAN1C1 (110206094), MAN1A2 (110219515).
* (GlcNAc)2 (Man)5 (Asn)1 => (GlcNAc)3 (Man)5 (Asn)1. UDP-N-acetyl-D-glucosamine + G00012 <=> UDP + G00013 (R05983, EC 2.4.1.101). Catalysed by alpha-1,3-mannosyl-glycoprotein beta-1,2-N-acetylglucosaminyltransferase: MGAT1 (110202637).
* (GlcNAc)3 (Man)5 (Asn)1 => (GlcNAc)3 (Man)3 (Asn)1. G00013 + 2 H2O <=> G00014 + 2 alpha-D-Mannose (R05984, EC 3.2.1.114). Catalysed by alpha-mannosidase II: MAN2A1 (110195899), MAN2A2 (110193635).
* (GlcNAc)3 (Man)3 (Asn)1 => (GlcNAc)4 (Man)3 (Asn)1. UDP-N-acetyl-D-glucosamine + G00014 <=> UDP + G00015 (R05985, EC 2.4.1.143). Catalysed by alpha-1,6-mannosyl-glycoprotein beta-1,2-N-acetylglucosaminyltransferase: MGAT2 (110220681).
* (GlcNAc)4 (Man)3 (Asn)1 => Core fucose. GDP-L-fucose + G00015 <=> GDP + Core fucose (R05988, EC 2.4.1.68). Catalysed by glycoprotein 6-alpha-L-fucosyltransferase: FUT8 (110220595).
* Core fucose => (Gal)2 (GlcNAc)4 (LFuc)1 (Man)3 (Asn)1. 2 UDP-D-galactose + Core fucose <=> 2 UDP + G00017 (R05989, EC 2.4.1.38). Catalysed by beta-1,4-galactosyltransferase 1: B4GALT1 (110194785); beta-1,4-galactosyltransferase 2: B4GALT2 (110200216); beta-1,4-galactosyltransferase 3: 110220169, B4GALT3 (110197965).
* (GlcNAc)3 (Man)3 (Asn)1 => (GlcNAc)3 (LFuc)1 (Man)3 (Asn)1. GDP-L-fucose + G00014 <=> GDP + G10770 (R09319, EC 2.4.1.68). Catalysed by glycoprotein 6-alpha-L-fucosyltransferase: FUT8.
* (Gal)1 (GlcNAc)3 (LFuc)1 (Man)3 (Asn)1 => (Gal)1 (GlcNAc)2 (LFuc)1 (Man)3 (Asn)1. G13057 + H2O <=> N-Acetyl-D-glucosamine + G13058 (R09323, EC 3.2.1.52). Catalysed by hexosaminidase: 110221851, HEXD (110194407).
* UDP-N-acetyl-D-glucosamine + N-Acetyl-D-glucosaminyldiphosphodolichol <=> UDP + N,N'-Chitobiosyldiphosphodolichol (R05970, EC 2.4.1.141). Catalysed by beta-1,4-N-acetylglucosaminyltransferase: ALG13 (110203352); beta-1,4-N-acetylglucosaminyltransferase: ALG14 (110216319).
* GDP-D-mannose + N,N'-Chitobiosyldiphosphodolichol <=> GDP + G00003 (R05972, EC 2.4.1.142). Catalysed by beta-1,4-mannosyltransferase: ALG1 (110203198).
* GDP-D-mannose + G00003 <=> GDP + G00004 (R05973, EC 2.4.1.132). Catalysed by alpha-1,3/alpha-1,6-mannosyltransferase: ALG2 (110214538).
* UDP-N-acetyl-D-glucosamine + G00015 <=> UDP + G00020 (R05987, EC 2.4.1.145). Catalysed by alpha-1,3-mannosylglycoprotein beta-1,4-N-acetylglucosaminyltransferase A/B: MGAT4A (110212757), MGAT4D (110210789), MGAT4B (110216767).
* G00005 + GDP-D-mannose <=> G10526 + GDP (R06127, EC 2.4.1.131). Catalysed by alpha-1,2-mannosyltransferase: ALG11 (110196616).
* G10526 + GDP-D-mannose <=> G00006 + GDP (R06128, EC 2.4.1.131). Catalysed by alpha-1,2-mannosyltransferase: ALG11.
* GDP-D-mannose + G00004 <=> GDP + G00005 (R06238, EC 2.4.1.257). Catalysed by alpha-1,3/alpha-1,6-mannosyltransferase: ALG2.
* Dolichyl phosphate D-mannose + G00006 <=> Dolichyl phosphate + G10595 (R06258, EC 2.4.1.258). Catalysed by alpha-1,3-mannosyltransferase: ALG3 (110221182).
* Dolichyl phosphate D-mannose + G10596 <=> Dolichyl phosphate + G10597 (R06260, EC 2.4.1.260). Catalysed by alpha-1,6-mannosyltransferase: ALG12 (110205944).
* Dolichyl phosphate D-mannose + G10597 <=> Dolichyl phosphate + G00007 (R06261, EC 2.4.1.261). Catalysed by alpha-1,2-mannosyltransferase: ALG9 (110210691).

Interactions and regulation (reference wiring, genes placed by orthology):
* Key: -> activation, -| inhibition, => induced expression, =| repressed expression, --- binding, -+- dissociation, ..> indirect effect, -/- lost interaction, ... state change.
* MAN1B1 is linked to MAN1A1/MAN1C1/MAN1A2 (relation type not given)
* MAN1A1/MAN1C1/MAN1A2 is linked to MGAT1 (relation type not given)
* MGAT1 is linked to MAN2A1/MAN2A2 (relation type not given)
* MAN2A1/MAN2A2 is linked to MGAT2 (relation type not given)

Other genes on the map:
* HEXA (110215438): beta-hexosaminidase subunit alpha isoform X1 [K12373; EC 3.2.1.52]
* HEXB (110216607): beta-hexosaminidase subunit beta [K12373; EC 3.2.1.52]
* MGAT4C (110213170): alpha-1,3-mannosyl-glycoprotein 4-beta-N-acetylglucosaminyltransferase C isoform X1 [K13748; EC 2.4.1.201, 2.4.1.145]
* 110219622: alpha-1,3-mannosyl-glycoprotein 4-beta-N-acetylglucosaminyltransferase-like protein MGAT4E isoform X1 [K13748; EC 2.4.1.201, 2.4.1.145]
* ST3GAL3 (110200182): CMP-N-acetylneuraminate-beta-1,4-galactoside alpha-2,3-sialyltransferase isoform X1 [K00781; EC 2.4.3.6]
* B4GALNT3 (110218701): beta-1,4-N-acetylgalactosaminyltransferase 3 isoform X1 [K09656; EC 2.4.1.244]
* 110204330: N-acetyl-beta-glucosaminyl-glycoprotein 4-beta-N-acetylgalactosaminyltransferase 1-like [K09657; EC 2.4.1.244]
* B4GALNT4 (110202986): N-acetyl-beta-glucosaminyl-glycoprotein 4-beta-N-acetylgalactosaminyltransferase 1 [K09657; EC 2.4.1.244]
* CHST8 (110207398): carbohydrate sulfotransferase 8 [K09672; EC 2.8.2.-]
* CHST9 (110195777): carbohydrate sulfotransferase 9 isoform X1 [K09673; EC 2.8.2.-]
* 110223636: carbohydrate sulfotransferase 8-like [K09673; EC 2.8.2.-]

Compounds on the reference map, across all species:
(GlcNAc)2 (Man)9 (Asn)1; (GlcNAc)2 (Man)5 (Asn)1; (GlcNAc)3 (Man)5 (Asn)1; (GlcNAc)3 (Man)3 (Asn)1; (GlcNAc)4 (Man)3 (Asn)1; Core fucose; (Gal)2 (GlcNAc)4 (LFuc)1 (Man)3 (Asn)1; (GlcNAc)4 (Man)3 (Xyl)1 (Asn)1; (GlcNAc)2 (Man)9 (Asn)1; (GlcNAc)3 (LFuc)2 (Man)3; (GlcNAc)2 (LFuc)1 (Man)3 (Xyl)1 (Asn)1; (GlcNAc)2 (Man)8 (Asn)1; (Gal)2 (GlcNAc)4 (LFuc)1 (Man)3 (Neu5Ac)2 (Asn)1; (GlcNAc)3 (LFuc)1 (Man)3 (Asn)1; (GlcNAc)2 (Man)10 (Asn)1; (GlcNAc)2 (LFuc)2 (Man)3 (Asn)1; (GalNAc)2 (GlcNAc)4 (LFuc)1 (Man)3 (Asn)1; (GlcNAc)2 (Man)13 (Asn)1; (GalNAc)2 (GlcNAc)4 (LFuc)1 (Man)3 (S)2 (Asn)1; (Gal)2 (GlcNAc)4 (LFuc)3 (Man)3 (Xyl)1 (Asn)1; (GlcNAc)2 (Man)15 (Asn)1; (GlcNAc)2 (Man)15 (Asn)1; (GlcNAc)2 (Man)19 (Asn)1; (GlcNAc)2 (Man)23 (Asn)1; (GlcNAc)2 (Man)24 (P)1 (Asn)1; (GlcNAc)2 (Man)31 (P)1 (Asn)1; (Gal)2 (GlcNAc)4 (LFuc)1 (Man)3 (Xyl)1 (Asn)1; (GlcNAc)4 (LFuc)1 (Man)3 (Xyl)1 (Asn)1; (Gal)1 (GlcNAc)3 (LFuc)1 (Man)3 (Asn)1; (Gal)1 (GlcNAc)2 (LFuc)1 (Man)3 (Asn)1; (Gal)1 (GlcNAc)2 (LFuc)2 (Man)3 (Asn)1

Modules complete in this genome:
* N-glycosylation by oligosaccharyltransferase (M00072)

Related pathways:
* N-Glycan biosynthesis
